A KEGG organism pathway
Organism: Helcobacillus massiliensis (Prokaryotes > Bacteria > Actinomycetota > Helcobacillus)
The steps and any description are KEGG's general ones. This genome's genes are matched to them by orthology.
Only part of this genome's gene assignments is listed here.

Reactions:
* 5-Fluoromuconolactone => 2-Maleylacetate. 5-Fluoromuconolactone + H2O <=> 2-Maleylacetate + Hydrofluoric acid (R08120, EC 3.1.1.45). Catalysed by carboxymethylenebutenolidase: R3I40_08410.
* 4-Fluoromuconolactone => 2-Maleylacetate. 4-Fluoromuconolactone + H2O <=> 2-Maleylacetate + Hydrofluoric acid (R08121, EC 3.1.1.45). Catalysed by carboxymethylenebutenolidase: R3I40_08410.

This pathway is Fluorobenzoate degradation - Helcobacillus massiliensis.
KEGG pathway hmm00364
Class: Metabolism > Xenobiotics biodegradation and metabolism
